MapMan bin: Amino acid metabolism > degradation > arginine > urease accessory protein activities > urease accessory protein (ureF)
Species: Brassica oleracea
Database: MapMan bin assignment (PLAZA 5.0)
Identifier: 4.2.1.3.2
Parent bin: Amino acid metabolism > degradation > arginine > urease accessory protein activities

Genes assigned to this bin (1):
- BolC7t42723H
